Organism: Aliiroseovarius halocynthiae. Proteins placed by automatic annotation (unreviewed entries).

Sub-pathway: AMP from ADP
Step 1 of 1: adenylate kinase (EC 2.7.4.3). Genes: adk (FIL88_02715, A0A545SU86), adk (FIL88_01435, A0A545SXS2)
  AMP + ATP = 2 ADP [RHEA:12973]

Sub-pathway: AMP from adenine
Step 1 of 1: adenine phosphoribosyltransferase (EC 2.4.2.7). Genes: apt (FIL88_09180, A0A545SQY8)
  AMP + diphosphate = 5-phospho-alpha-D-ribose 1-diphosphate + adenine [RHEA:16609]

Pathway: AMP biosynthesis via salvage pathway (purine metabolism) in Aliiroseovarius halocynthiae.
